# Lipoic acid metabolism - Companilactobacillus allii
KEGG pathway lalw00785
Organism: Companilactobacillus allii (Prokaryotes > Bacteria > Bacilli > Companilactobacillus)
Genes are placed on KEGG's reference pathway by orthology. The organism may not use every step.
Only part of this genome's gene assignments is listed here.
Class: Metabolism > Metabolism of cofactors and vitamins

[Reactions]
* Dihydrolipoylprotein => Enzyme N6-(dihydrolipoyl)lysine. Dihydrolipoylprotein + Lipoyl-carrier protein E2 <=> Glycine cleavage system H + Enzyme N6-(dihydrolipoyl)lysine (R12432, EC 2.3.1.204). Catalysed by lipoyl-[GcvH]:protein N-lipoyltransferase: BTM29_01055.
* Pyruvate + Thiamin diphosphate => 2-(alpha-Hydroxyethyl)thiamine diphosphate. Pyruvate + Thiamin diphosphate <=> 2-(alpha-Hydroxyethyl)thiamine diphosphate + CO2 (R00014, EC 1.2.4.1). Catalysed by pyruvate dehydrogenase E1 component subunit alpha: BTM29_10915.
* 2-(alpha-Hydroxyethyl)thiamine diphosphate + Enzyme N6-(lipoyl)lysine <=> [Dihydrolipoyllysine-residue acetyltransferase] S-acetyldihydrolipoyllysine + Thiamin diphosphate (R03270, EC 1.2.4.1). Catalysed by pyruvate dehydrogenase E1 component subunit alpha: BTM29_10915.
* (R)-Lipoate => Lipoyl-AMP. ATP + (R)-Lipoate <=> Diphosphate + Lipoyl-AMP (R07770, EC 6.3.1.20). Catalysed by lipoate---protein ligase: BTM29_09775.
* Octanoic acid => [Lipoyl-carrier protein E2]-N6-octanoyl-L-lysine. ATP + Octanoic acid + Lipoyl-carrier protein E2 <=> [Lipoyl-carrier protein E2]-N6-octanoyl-L-lysine + AMP + Diphosphate (R12429, EC 6.3.1.20). Catalysed by lipoate---protein ligase: BTM29_09775.
* (R)-Lipoate => Lipoylprotein. ATP + (R)-Lipoate + Glycine cleavage system H <=> Lipoylprotein + AMP + Diphosphate (R12433, EC 6.3.1.20). Catalysed by lipoate---protein ligase: BTM29_09775.
* Dihydrolipoate => Dihydrolipoyl-AMP. ATP + Dihydrolipoate <=> Dihydrolipoyl-AMP + Diphosphate (R12434). Catalysed by lipoate---protein ligase: BTM29_09775.
* (R)-Lipoate => Enzyme N6-(lipoyl)lysine. ATP + (R)-Lipoate + Lipoyl-carrier protein E2 <=> Enzyme N6-(lipoyl)lysine + AMP + Diphosphate (R12449, EC 6.3.1.20). Catalysed by lipoate---protein ligase: BTM29_09775.
